A KEGG organism pathway
Organism: Ectopseudomonas chengduensis (Prokaryotes > Bacteria > other Gammaproteobacteria > Ectopseudomonas)
Genes are placed on KEGG's reference pathway by orthology. The organism may not use every step.

Genes
* QYM18_05730: RNA pyrophosphohydrolase [K08311; EC 3.6.1.-]
* rne (QYM18_15890): ribonuclease E [K08300; EC 3.1.26.12]
* rhlB (QYM18_02130): ATP-dependent RNA helicase RhlB [K03732; EC 5.6.2.7]
* eno (QYM18_23775): phosphopyruvate hydratase [K01689; EC 4.2.1.11]
* pnp (QYM18_02555): polyribonucleotide nucleotidyltransferase [K00962; EC 2.7.7.8]
* QYM18_09830: DEAD/DEAH box helicase [K11927; EC 5.6.2.7]
* QYM18_03275: DEAD/DEAH box helicase [K11927; EC 5.6.2.7]
* rnr (QYM18_10865): ribonuclease R [K12573; EC 3.1.13.1]
* QYM18_19555: DEAD/DEAH box helicase [K05592; EC 5.6.2.7]
* QYM18_09605: ATP-dependent DNA helicase RecQ [K03654; EC 5.6.2.4]
* recQ (QYM18_17090): DNA helicase RecQ [K03654; EC 5.6.2.4]
* rho (QYM18_09305): transcription termination factor Rho [K03628]
* dnaK (QYM18_02665): molecular chaperone DnaK [K04043]
* groL (QYM18_02985): chaperonin GroEL [K04077; EC 5.6.1.7]
* hfq (QYM18_10815): RNA chaperone Hfq [K03666]
* ppk1 (QYM18_09260): polyphosphate kinase 1 [K00937; EC 2.7.4.1]
* QYM18_02480: polynucleotide adenylyltransferase PcnB [K00970; EC 2.7.7.19]

This pathway is RNA degradation - Ectopseudomonas chengduensis.
KEGG pathway pche03018
Class: Genetic Information Processing > Folding, sorting and degradation
